Organism: Rhodobacter sphaeroides 2.4.1
Source: GCF_000012905Cyc 28.1 (computationally predicted pathway/genome database)

Reactions in order:
1. L-aspartate + IMP + GTP => 2 H+ + adenylosuccinate + phosphate + GDP (EC 6.3.4.4)
   enzyme: Adenylosuccinate synthetase, encoded by RSP_0366
2. adenylosuccinate => fumarate + AMP (EC 4.3.2.2)
   enzyme: adenylosuccinate lyase, encoded by purB (RSP_2221)
3. ATP + AMP <=> 2 ADP (EC 2.7.4.3)
   enzyme: adenylate kinase, encoded by RSP_0578, adk (RSP_1736)

Genes (4): RSP_0366, purB, RSP_0578, adk

The pathway described above is: adenosine ribonucleotides de novo biosynthesis

Identifier: PWY-7219
Pathway class: Purine Riboucleotide De Novo Biosynthesis
Part of: superpathway of adenosine nucleotides de novo biosynthesis I
Linked pathways: IMP -> Inosine-5'-phosphate Biosynthesis; L-aspartate -> L-aspartate biosynthesis
Evidence: computational
